Organism: Marinobacter nauticus VT8. Proteins placed by automatic annotation (unreviewed entries).

Sub-pathway: L-glutamate and succinate from L-arginine
Step 5 of 5: succinylglutamate desuccinylase (EC 3.5.1.96). Genes: astE (Maqu_3311, A1U5W3)
  N-succinyl-L-glutamate + H2O = L-glutamate + succinate [RHEA:15169]

Pathway: L-arginine degradation via AST pathway (amino-acid degradation) in Marinobacter nauticus VT8.
